# Base excision repair - Acinetobacter bereziniae
KEGG pathway aber03410
Organism: Acinetobacter bereziniae (Prokaryotes > Bacteria > other Gammaproteobacteria > Acinetobacter)
Projected from a reference pathway through KEGG orthologs, so not all of it need apply to this organism.
Class: Genetic Information Processing > Replication and repair

Base excision repair (BER) is the predominant DNA damage repair pathway for the processing of small base lesions, derived from oxidation and alkylation damages. BER is normally defined as DNA repair initiated by lesion-specific DNA glycosylases and completed by either of the two sub-pathways: short-patch BER where only one nucleotide is replaced and long-patch BER where 2-13 nucleotides are replaced. Each sub-pathway of BER relies on the formation of protein complexes that assemble at the site of the DNA lesion and facilitate repair in a coordinated fashion. This process of complex formation appears to provide an increase in specificity and efficiency to the BER pathway, thereby facilitating the maintenance of genome integrity by preventing the accumulation of highly toxic repair intermediates.

## Genes
  BSR55_15400: endonuclease III [K10773; EC 3.2.2.-, 4.2.99.18]
  BSR55_09450: uracil-DNA glycosylase [K03648; EC 3.2.2.27]
  BSR55_20865: A/G-specific adenine glycosylase [K03575; EC 3.2.2.31]
  BSR55_20880: DNA-3-methyladenine glycosidase [K01246; EC 3.2.2.20]
  BSR55_20405: exodeoxyribonuclease III [K01142; EC 3.1.11.2]
  BSR55_20285: single-stranded-DNA-specific exonuclease RecJ [K07462; EC 3.1.-.-]
  ligA (BSR55_18170): DNA ligase (NAD(+)) LigA [K01972; EC 6.5.1.2]
